Coenzyme A biosynthesis in Mucilaginibacter pallidiroseus

Class: Cofactor biosynthesis. Proteins placed by automatic annotation (unreviewed entries).

Sub-pathway: CoA from (R)-pantothenate
Step 1 of 5: pantothenate kinase (EC 2.7.1.33). Genes: coaX (FPZ43_05590, A0A563UGD4)
  (R)-pantothenate + ATP = (R)-4'-phosphopantothenate + ADP + H(+) [RHEA:16373]
Step 3 of 5: phosphopantothenoylcysteine decarboxylase (EC 4.1.1.36); phosphopantothenate--cysteine ligase (CTP) (EC 6.3.2.5). Genes: coaBC (FPZ43_04495, A0A563UFS3)
  N-[(R)-4-phosphopantothenoyl]-L-cysteine + H(+) = (R)-4'-phosphopantetheine + CO2 [RHEA:16793]
  (R)-4'-phosphopantothenate + L-cysteine + CTP = N-[(R)-4-phosphopantothenoyl]-L-cysteine + CMP + diphosphate + H(+) [RHEA:19397]
Step 4 of 5: pantetheine-phosphate adenylyltransferase (EC 2.7.7.3). Genes: coaD (FPZ43_01255, A0A563UIK0)
  (R)-4'-phosphopantetheine + ATP + H(+) = 3'-dephospho-CoA + diphosphate [RHEA:19801]
Step 5 of 5: dephospho-CoA kinase (EC 2.7.1.24). Genes: coaE (FPZ43_10985, A0A563UDR9)
  3'-dephospho-CoA + ATP = ADP + CoA + H(+) [RHEA:18245]
